Organism: Alkalidesulfovibrio alkalitolerans DSM 16529. Proteins placed by automatic annotation (unreviewed entries).

Sub-pathway: AMP from ADP
Step 1 of 1: adenylate kinase (EC 2.7.4.3). Genes: adk (dsat_1577, S7T034)
  AMP + ATP = 2 ADP [RHEA:12973]

Sub-pathway: AMP from adenine
Step 1 of 1: adenine phosphoribosyltransferase (EC 2.4.2.7). Genes: apt (dsat_0701, S7UEV9)
  AMP + diphosphate = 5-phospho-alpha-D-ribose 1-diphosphate + adenine [RHEA:16609]

Pathway: AMP biosynthesis via salvage pathway (purine metabolism) in Alkalidesulfovibrio alkalitolerans DSM 16529.
